Tetrahydrofolate interconversion in Pelistega indica

Class: One-carbon metabolism. Proteins placed by automatic annotation (unreviewed entries).

Member: glycine hydroxymethyltransferase (EC 2.1.2.1). Genes: glyA (V757_12390, V8FR33)
  (6R)-5,10-methylene-5,6,7,8-tetrahydrofolate + glycine + H2O = (6S)-5,6,7,8-tetrahydrofolate + L-serine [RHEA:15481]
Member: methylenetetrahydrofolate dehydrogenase (NADP(+)) (EC 1.5.1.5); methenyltetrahydrofolate cyclohydrolase (EC 3.5.4.9). Genes: folD (V757_03765, V8G8W8)
  (6R)-5,10-methylene-5,6,7,8-tetrahydrofolate + NADP(+) = (6R)-5,10-methenyltetrahydrofolate + NADPH [RHEA:22812]
  (6R)-5,10-methenyltetrahydrofolate + H2O = (6R)-10-formyltetrahydrofolate + H(+) [RHEA:23700]
